A KEGG organism pathway
Organism: Bombyx mori (domestic silkworm) (Eukaryotes > Animals > Insects > Lepidoptera)
Projected from a reference pathway through KEGG orthologs, so not all of it need apply to this organism.

## Genes
  Hexo2 (100038345): beta-N-acetylglucosaminidase 1 precursor [K12373; EC 3.2.1.52]
  GlcNAcase2 (100101196): beta-N-acetylglucosaminidase 2 precursor [K12373; EC 3.2.1.52]
  rudimentary (100302607): beta-galactosidase [K12309; EC 3.2.1.23]
  FDL (100359364): fused lobes [K20730; EC 3.2.1.52]
  101736644: lysosomal alpha-mannosidase [K12311; EC 3.2.1.24]
  ENGase (101738110): uncharacterized protein LOC101738110 [K01227; EC 3.2.1.96]
  101738761: lysosomal alpha-mannosidase isoform X1 [K12311; EC 3.2.1.24]
  101741195: probable beta-hexosaminidase fdl isoform X1 [K20730; EC 3.2.1.52]
  101741392: lysosomal acid glucosylceramidase [K01201; EC 3.2.1.45]
  beta-Man (101741798): beta-mannosidase [K01192; EC 3.2.1.25]
  101742100: hexosaminidase D [K14459; EC 3.2.1.52]
  101742131: alpha-mannosidase 2 [K01191; EC 3.2.1.24]
  101742496: lysosomal acid glucosylceramidase isoform X1 [K01201; EC 3.2.1.45]
  101742640: lysosomal acid glucosylceramidase [K01201; EC 3.2.1.45]
  101742786: lysosomal acid glucosylceramidase isoform X2 [K01201; EC 3.2.1.45]
  101743058: hexosaminidase D-like [K14459; EC 3.2.1.52]
  101743464: non-lysosomal glucosylceramidase isoform X1 [K17108; EC 3.2.1.45]
  Fuca (101743490): putative alpha-L-fucosidase [K01206; EC 3.2.1.51]
  101743573: lysosomal alpha-mannosidase isoform X1 [K12311; EC 3.2.1.24]
  101745028: beta-hexosaminidase subunit beta [K12373; EC 3.2.1.52]
  101745656: probable beta-hexosaminidase fdl isoform X1 [K20730; EC 3.2.1.52]
  101746114: non-lysosomal glucosylceramidase isoform X1 [K17108; EC 3.2.1.45]
  alpha-Man-IIb (101746737): alpha-mannosidase 2 isoform X1 [K01191; EC 3.2.1.24]
  GlcNAcase3 (692647): beta-N-acetylglucosaminidase 3 precursor [K12373; EC 3.2.1.52]
  Hexo1 (693032): chitooligosaccharidolytic beta-N-acetylglucosaminidase [K12373; EC 3.2.1.52]
  751092: aspartylglucosaminidase [K01444; EC 3.5.1.26]

The pathway described above: Other glycan degradation - Bombyx mori (domestic silkworm)
KEGG pathway bmor00511
Class: Metabolism > Glycan biosynthesis and metabolism

## Related pathways
  N-Glycan biosynthesis; Glycosphingolipid biosynthesis - ganglio series
